Insect hormone biosynthesis - Rattus norvegicus (rat)
KEGG pathway rno00981
Organism: Rattus norvegicus (rat) (Eukaryotes > Animals > Mammals > Rodents)
Genes are placed on KEGG's reference pathway by orthology. The organism may not use every step.
Class: Metabolism > Metabolism of terpenoids and polyketides

[Reactions]
- 2-trans,6-trans-Farnesal => Farnesoic acid. 2-trans,6-trans-Farnesal + NAD+ + H2O <=> Farnesoic acid + NADH + H+ (R08146, EC 1.2.1.3). Catalysed by aldehyde dehydrogenase (NAD+): Aldh2 (29539), Aldh1b1 (298079), Aldh3a2 (65183).
